Organism: Lonicera japonica
Source: MapMan bin assignment (PLAZA 5.0)

Genes assigned to this bin (2):
- Lj8A413G21
- Lj8C418G2

MapMan bin: RNA processing > organelle machinery > RNA modification > rRNA methylation > rRNA methyltransferase (CMAL)
Identifier: 16.11.3.2.1
Parent bin: RNA processing > organelle machinery > RNA modification > rRNA methylation
